Organism: Allocatelliglobosispora scoriae. Proteins placed by automatic annotation (unreviewed entries).

Sub-pathway: sulfite from sulfate
Step 2 of 3: adenylyl-sulfate kinase (EC 2.7.1.25). Genes: cysC (F4553_004987, A0A841BVW7)
  adenosine 5'-phosphosulfate + ATP = 3'-phosphoadenylyl sulfate + ADP + H(+) [RHEA:24152]

Pathway: hydrogen sulfide biosynthesis (sulfur metabolism) in Allocatelliglobosispora scoriae.
